# Coenzyme metabolism > prenylquinone biosynthesis

Organism: Durio zibethinus
Source: MapMan bin assignment (PLAZA 5.0)

Coenzyme metabolism > prenylquinone biosynthesis > 4-hydroxybenzoate biosynthesis (7):
- Duzib235G1393
- Duzib160G0899
- Duzib192G0682
- Duzib128G1832
- Duzib192G0703
- Duzib177G0230
- Duzib150G0098

Coenzyme metabolism > prenylquinone biosynthesis > solanesyl diphosphate synthase activities (4):
Duzib192G0405, Duzib235G0792, Duzib187G0679, Duzib168G0633

Coenzyme metabolism > prenylquinone biosynthesis > ubiquinone biosynthesis (8):
- Duzib132G0180
- Duzib132G0191
- Duzib147G0031
- Duzib151G0717
- Duzib160G0192
- Duzib168G0788
- Duzib168G1985
- Duzib212G0911

Coenzyme metabolism > prenylquinone biosynthesis > plastoquinone biosynthesis (4):
- Duzib093G1971
- Duzib133G0764
- Duzib138G1218
- Duzib151G0420

Coenzyme metabolism > prenylquinone biosynthesis > accessory protein activities (5):
Duzib138G0454, Duzib133G0630, Duzib187G0437, Duzib168G0027, Duzib251G0565

Identifier: 7.8
Parent bin: Coenzyme metabolism
Child terms with annotated genes: Coenzyme metabolism > prenylquinone biosynthesis > 4-hydroxybenzoate biosynthesis (7); Coenzyme metabolism > prenylquinone biosynthesis > solanesyl diphosphate synthase activities (4); Coenzyme metabolism > prenylquinone biosynthesis > ubiquinone biosynthesis (8); Coenzyme metabolism > prenylquinone biosynthesis > plastoquinone biosynthesis (4); Coenzyme metabolism > prenylquinone biosynthesis > accessory protein activities (5)
